# Viral life cycle - HIV-1 - Leucobacter denitrificans
KEGG pathway ldn03250
Organism: Leucobacter denitrificans (Prokaryotes > Bacteria > Actinomycetota > Leucobacter)
The steps and any description are KEGG's general ones. This genome's genes are matched to them by orthology.
Class: Genetic Information Processing > Information processing in viruses

## Genes
- H9L06_07665: peptidylprolyl isomerase [K03767; EC 5.2.1.8]
